# Intracellular Signalling Through LHCGR Receptor and Luteinizing Hormone/Choriogonadotropin (SMP0108223, PW109265)

Organism: Rattus norvegicus
Category: Protein Pathway / Protein/Peptide Hormone-Mediated; Kinase Signaling; Gene Regulatory; Developmental Signaling; Cellular Response; Protein/Peptide Hormone-Mediated
Propagated by homology from SMP0000338

## Summary
The luteinizing hormone/choriogonadotropin receptor (LHCGR) is a transmembrane G protein-coupled receptor located most prominently in the ovary and testis but also found in organs such as the uterus, breasts, prostate, and seminal vesicles. As its name suggests, the receptor is activated by both luteinizing hormone (LH) and chorionic gonadotropins (e.g. hCG) and plays an important role in the regulation of reproduction. In the ovaries, activation of LHCGR by follicle-stimulating hormone (FSH) leads to follicular maturation and ovulation. In the testis, LHCGR activation is essential for testosterone production and spermatogenesis. The LHCGR receptor activates G(s) proteins which leads to the activation of adenylyl cyclase and produces the secondary messenger cAMP. cAMP then activates protein kinase A (PKA) which phosphorylates downstream effectors that lead to a specific cellular response. Specifically, LHCGR upregulates the mitochondrial enzyme P450scc (cholesterol side-chain cleavage enzyme) which increases the production of steroid hormones such as testosterone and estrogen.

## Reactions and transport
1. Phosphate + Cyclic AMP-responsive element-binding protein 1 (Creb1) => Cyclic AMP-responsive element-binding protein 1 (Creb1); catalyst: Serine/threonine-protein phosphatase PP1-alpha catalytic subunit (Ppp1ca); EC 3.1.3.16; in Cytosol
2. Cyclic AMP-responsive element-binding protein 1 (Creb1) => Phosphate + Cyclic AMP-responsive element-binding protein 1 (Creb1); catalyst: cAMP-dependent protein kinase catalytic subunit beta (Prkacb); EC 2.7.11.11; in Cytosol
3. Transport: Lutropin subunit beta (Lhb) [Extracellular Space] + Glycoprotein hormones alpha chain (Cga) [Extracellular Space] => Lutropin subunit beta (Lhb) [Cytosol] + Glycoprotein hormones alpha chain (Cga) [Cytosol]; transporter: Lutropin-choriogonadotropic hormone receptor (Lhcgr)
4. Lutropin-choriogonadotropic hormone receptor (Lhcgr) + Guanosine triphosphate => Guanosine diphosphate + Lutropin-choriogonadotropic hormone receptor (Lhcgr) + Guanine nucleotide-binding protein gamma-beta (Gng11, Gnb1) + Unknown; catalyst: Guanine nucleotide-binding protein alpha-beta-gamma (Gnas, Gng11, Gnb1); in Cytosol
5. Phosphate + Unknown => Unknown; catalyst: Serine/threonine-protein phosphatase PP1-alpha catalytic subunit (Ppp1ca); EC 3.1.3.16; in Cytosol
6. Unknown => Unknown (the change is not specified); in Cytosol
7. Unknown => Phosphate + Unknown; catalyst: cAMP-dependent protein kinase catalytic subunit beta (Prkacb); EC 2.7.11.11; in Cytosol
8. Adenosine triphosphate => Pyrophosphate + cAMP; EC 4.6.1.1; in Cytosol
9. cAMP => cAMP-dependent protein kinase catalytic subunit beta (Prkacb) + cAMP; catalyst: cAMP-dependent protein kinase catalytic subunit beta (Prkacb); EC 2.7.11.11; in Cytosol

## Linked pathways
Testosterone Production and Support spematogenesis via cAMP; Follicular Maturation and Ovulation via cAMP

## Proteins
Serine/threonine-protein phosphatase PP1-alpha catalytic subunit (Ppp1ca, P62138); Cyclic AMP-responsive element-binding protein 1 (Creb1, P15337); Glycoprotein hormones alpha chain (Cga, P70516); Lutropin subunit beta (Lhb, P01230); Lutropin-choriogonadotropic hormone receptor (Lhcgr, Q6LDI7); Guanine nucleotide-binding protein G(s) subunit alpha isoforms short (Gnas, Q9Z1R8); Guanine nucleotide-binding protein G(I)/G(S)/G(T) subunit beta-1 (Gnb1, Q9QWG8); Guanine nucleotide-binding protein G(I)/G(S)/G(O) subunit gamma-11 (Gng11, Q4V8M0); cAMP-dependent protein kinase catalytic subunit beta (Prkacb, P68182)

## Metabolites
Adenosine triphosphate; Guanosine diphosphate; Guanosine triphosphate; Phosphate; Pyrophosphate; cAMP

## References
PMID 2502842, PMID 1353463, PMID 2019252, PMID 3086867, PMID 2820999, PMID 8486667, PMID 7807587, PMID 9221795, PMID 15489334, PMID 22673903, PMID 1719547, PMID 7761832, PMID 21596131